phaeogem Schizocladia ischiensis: very long chain fatty acid biosynthesis I
Organism: Schizocladia ischiensis
4 reactions and 17 genes.

reaction | equation | compartment | EC | gene rule | PMID
very-long-chain 3-hydroxyacyl-CoA dehydratase | a very-long-chain (3R)-3-hydroxyacyl-CoA => a very-long-chain (2E)-2-enoyl-CoA + H2O | cytosol | - | (S_ischiensis_contig2_5302_1) or (S_ischiensis_contig33_10322_1) or (S_ischiensis_contig73_18722_1) | -
very-long-chain enoyl-CoA reductase | a very-long-chain (2E)-2-enoyl-CoA + NADPH + H+ => a very-long-chain 2,3,4-saturated fatty acyl CoA + NADP+ | cytosol | - | (S_ischiensis_contig1_163_1) or (S_ischiensis_contig32_10201_1) | -
very-long-chain 3-ketoacyl-CoA synthase | malonyl-CoA + a very-long-chain 2,3,4-saturated fatty acyl CoA => a very-long-chain oxoacyl-CoA + CO2 + coenzyme A | cytosol | - | (S_ischiensis_contig8_19608_1) or (S_ischiensis_contig4_11913_1) or (S_ischiensis_contig24_7425_1) or (S_ischiensis_contig14_3241_1) or (S_ischiensis_contig1_892_1) or (S_ischiensis_contig17_4437_1) or (S_ischiensis_contig11_2059_1) | -
3-oxo-behenoyl-CoA reductase | a very-long-chain oxoacyl-CoA + NADPH + H+ => a very-long-chain (3R)-3-hydroxyacyl-CoA + NADP+ | cytosol | - | (S_ischiensis_contig8_19629_1) or (S_ischiensis_contig44_13166_1) or (S_ischiensis_contig20_5939_1) or (S_ischiensis_contig37_11347_1) or (S_ischiensis_contig2_5308_1) | -

Genes: S_ischiensis_contig2_5302_1, S_ischiensis_contig33_10322_1, S_ischiensis_contig73_18722_1, S_ischiensis_contig8_19608_1, S_ischiensis_contig4_11913_1, S_ischiensis_contig24_7425_1, S_ischiensis_contig14_3241_1, S_ischiensis_contig1_892_1, S_ischiensis_contig17_4437_1, S_ischiensis_contig11_2059_1, S_ischiensis_contig8_19629_1, S_ischiensis_contig44_13166_1, S_ischiensis_contig20_5939_1, S_ischiensis_contig37_11347_1, S_ischiensis_contig2_5308_1, S_ischiensis_contig1_163_1, S_ischiensis_contig32_10201_1